Pathway: Inositol phosphate metabolism - Xylophilus rhododendri
KEGG pathway xyk00562
Organism: Xylophilus rhododendri (Prokaryotes > Bacteria > Betaproteobacteria > Xylophilus)
The steps and any description are KEGG's general ones. This genome's genes are matched to them by orthology.
Class: Metabolism > Carbohydrate metabolism

Reactions:
1D-myo-Inositol 3-phosphate => myo-Inositol. 1D-myo-Inositol 3-phosphate + H2O <=> myo-Inositol + Orthophosphate (R01187, EC 3.1.3.25). Catalysed by myo-inositol-1(or 4)-monophosphatase: GT347_25935.
1-Phosphatidyl-D-myo-inositol => Inositol 1-phosphate. 1-Phosphatidyl-D-myo-inositol + H2O <=> Inositol 1-phosphate + 1,2-Diacyl-sn-glycerol (R03332, EC 3.1.4.3). Catalysed by phospholipase C: GT347_21740.
Inositol 1-phosphate => myo-Inositol. Inositol 1-phosphate + H2O <=> myo-Inositol + Orthophosphate (R01185, EC 3.1.3.25). Catalysed by myo-inositol-1(or 4)-monophosphatase: GT347_25935.
3-Oxopropanoate => Acetyl-CoA. 3-Oxopropanoate + CoA + NAD+ <=> Acetyl-CoA + CO2 + NADH + H+ (R00705, EC 1.2.1.18, 1.2.1.27). Catalysed by malonate-semialdehyde dehydrogenase (acetylating) / methylmalonate-semialdehyde dehydrogenase: mmsA (GT347_12330), mmsA (GT347_16560).
3-Oxopropanoate => Acetyl-CoA. 3-Oxopropanoate + CoA + NADP+ <=> Acetyl-CoA + CO2 + NADPH + H+ (R00706, EC 1.2.1.18). Catalysed by malonate-semialdehyde dehydrogenase (acetylating) / methylmalonate-semialdehyde dehydrogenase: mmsA.
Glycerone phosphate => D-Glyceraldehyde 3-phosphate. D-Glyceraldehyde 3-phosphate <=> Glycerone phosphate (R01015, EC 5.3.1.1). Catalysed by triosephosphate isomerase (TIM): GT347_26170.
myo-Inositol 4-phosphate => myo-Inositol. myo-Inositol 4-phosphate + H2O <=> myo-Inositol + Orthophosphate (R01186, EC 3.1.3.25). Catalysed by myo-inositol-1(or 4)-monophosphatase: GT347_25935.
